CDP-diacylglycerol biosynthesis in Thorsellia anophelis DSM 18579

Class: Phospholipid metabolism. Proteins placed by automatic annotation (unreviewed entries).

Sub-pathway: CDP-diacylglycerol from sn-glycerol 3-phosphate
Step 1 of 3: glycerol-3-phosphate 1-O-acyltransferase (EC 2.3.1.15). Genes: plsB (SAMN02583745_00095, A0A1H9Y8A0)
  sn-glycerol 3-phosphate + an acyl-CoA = a 1-acyl-sn-glycero-3-phosphate + CoA [RHEA:15325]
Step 2 of 3: 1-acylglycerol-3-phosphate O-acyltransferase (EC 2.3.1.51). Genes: SAMN02583745_00132 (A0A1H9Y961)
  a 1-acyl-sn-glycero-3-phosphate + an acyl-CoA = a 1,2-diacyl-sn-glycero-3-phosphate + CoA [RHEA:19709]
Step 3 of 3: phosphatidate cytidylyltransferase (EC 2.7.7.41). Genes: SAMN02583745_00307 (A0A1H9YQT6)
  a 1,2-diacyl-sn-glycero-3-phosphate + CTP + H(+) = a CDP-1,2-diacyl-sn-glycerol + diphosphate [RHEA:16229]
